A KEGG organism pathway
Organism: Polaribacter cellanae (Prokaryotes > Bacteria > Bacteroidota > Polaribacter)
The steps and any description are KEGG's general ones. This genome's genes are matched to them by orthology.
Only part of this genome's gene assignments is listed here.

Interactions and regulation (reference wiring, genes placed by orthology)
  Orthophosphate is linked to J3359_01420 [phoR]/J3359_11820 [phoR] (relation type not given).

Genes
  J3359_13120: cytochrome ubiquinol oxidase subunit I [K00425; EC 7.1.1.7]
  cydB (J3359_13115): cytochrome d ubiquinol oxidase subunit II [K00426; EC 7.1.1.7]
  J3359_00650: acetyl-CoA C-acyltransferase [K00626; EC 2.3.1.9]
  J3359_05410: alkaline phosphatase D family protein [K01113; EC 3.1.3.1]
  wecB (J3359_17220): UDP-N-acetylglucosamine 2-epimerase (non-hydrolyzing) [K01791; EC 5.1.3.14]
  J3359_05650: glutamine synthetase III [K01915; EC 6.3.1.2]
  J3359_05655: glutamine synthetase beta-grasp domain-containing protein [K01915; EC 6.3.1.2]
  J3359_08870: COX15\/CtaA family protein [K02259; EC 1.17.99.9]
  dnaA (J3359_00005): chromosomal replication initiator protein [K02313]
  wecC (J3359_17225): UDP-N-acetyl-D-mannosamine dehydrogenase [K02472; EC 1.1.1.336]
  rpoN (J3359_12500): RNA polymerase sigma-54 factor [K03092]
  J3359_01420: HAMP domain-containing histidine kinase [K07636; EC 2.7.13.3]
  J3359_11820: sensor histidine kinase [K07636; EC 2.7.13.3]
  J3359_00440: M15 family metallopeptidase [K08641; EC 3.4.13.22]
  J3359_12450: TolC family protein [K12340]
  ccoN (J3359_06980): cytochrome-c oxidase, cbb3-type subunit I [K15862; EC 7.1.1.9]
  J3359_04575: polysaccharide biosynthesis tyrosine autokinase [K16692; EC 2.7.10.3]
  J3359_17315: polysaccharide biosynthesis tyrosine autokinase [K16692; EC 2.7.10.3]
  J3359_00010: low molecular weight phosphotyrosine protein phosphatase [K25307; EC 3.1.3.48]

The pathway described above: Two-component system - Polaribacter cellanae
KEGG pathway pcea02020
Class: Environmental Information Processing > Signal transduction

Two-component signal transduction systems enable bacteria to sense, respond, and adapt to changes in their environment or in their intracellular state. Each two-component system consists of a sensor protein-histidine kinase (HK) and a response regulator (RR). In the prototypical two-component pathway, the sensor HK phosphorylates its own conserved His residue in response to a signal(s) in the environment. Subsequently, the phosphoryl group of HK is transferred onto a specific Asp residue on the RR. The activated RR can then effect changes in cellular physiology, often by regulating gene expression. Two-component pathways thus often enable cells to sense and respond to stimuli by inducing changes in transcription.
